Prephenate biosynthesis in Parageobacillus caldoxylosilyticus NBRC 107762

Class: Metabolic intermediate biosynthesis. Proteins placed by automatic annotation (unreviewed entries).

Sub-pathway: prephenate from chorismate
Step 1 of 1: chorismate mutase (EC 5.4.99.5). Genes: aroH (GCA01S_033_00510, A0A023DGQ4)
  chorismate = prephenate [RHEA:13897]
